Organism: Natrarchaeobius oligotrophus. Proteins placed by automatic annotation (unreviewed entries).

Sub-pathway: L-seryl-tRNA(Sec) from L-serine and tRNA(Sec)
Step 1 of 1: serine--tRNA ligase (EC 6.1.1.11). Genes: serS (EA472_16355, A0A3N6MMX3)
  tRNA(Sec) + L-serine + ATP = L-seryl-tRNA(Sec) + AMP + diphosphate + H(+) [RHEA:42580]
  tRNA(Ser) + L-serine + ATP = L-seryl-tRNA(Ser) + AMP + diphosphate + H(+) [RHEA:12292]

Pathway: selenocysteinyl-tRNA(Sec) biosynthesis (aminoacyl-trna biosynthesis) in Natrarchaeobius oligotrophus.
